gibberellin biosynthesis II (early C-3 hydroxylation)

Organism: Zostera marina
Source: ZmarinaCyc enzyme list, placed on PMN pathways by enzyme name (computationally predicted pathway/genome database)

Reaction steps:
1. gibberellin A12 + 2-oxoglutarate + dioxygen => gibberellin A14 + succinate + CO2 (EC 1.14.11; RXN-6544)
   no enzyme is linked to this step in the database
2. gibberellin A14 + dioxygen + 2-oxoglutarate => gibberellin A37 + CO2 + succinate (EC 1.14.11; RXN-7589)
   enzyme: (gibberellin-14), 2-oxoglutarate:oxygen oxidoreductase, encoded by Zosma06g29460
3. gibberellin A15 (open lactone form) + 2-oxoglutarate + dioxygen => gibberellin A37 + succinate + CO2 (EC 1.14.11; RXN-6522)
   no enzyme is linked to this step in the database
4. gibberellin A37 + 2-oxoglutarate + dioxygen => gibberellin A36 + succinate + CO2 + H2O (EC 1.14.11; RXN-7590)
   no enzyme is linked to this step in the database
   follows step 2
5. gibberellin A36 + dioxygen + 2-oxoglutarate + NADP+ => gibberellin A4 + succinate + 2 CO2 + NADPH (EC 1.14.11; RXN-7591)
   enzyme: (gibberellin-36), 2-oxoglutarate:oxygen oxidoreductase, encoded by Zosma06g29460

Genes (1): Zosma06g29460

Identifier: PWY-5036
Pathway class: Gibberellin biosynthesis
Linked pathways: gibberellin A15 (open lactone form) -> gibberellin biosynthesis I (non C-3, non C-13 hydroxylation); gibberellin A12 -> GA12 biosynthesis
Evidence in the reference record: experimental
References: PMID 2236013

Summary (from the reference record of this pathway):
General information: At the time of this review, 136 fully characterized gibberellins (starting with GA1 [PMID 5638147]) have been identified in more than a hundred vascular plant species, seven bacteria and seven fungi [PMID 11986764]. Of these gibberellins only a few have biological activity. Many of the GAs identified early in the history of the discovery of these hormones are the ones which possess the highest biological activity. These include GA1, GA3, GA4, GA5, GA6 and GA7. GA1 is the most active GA for stem elongation in Zea mays and Pisum sativum, while GA4 is the most active GA in Cucurbitaceae and in Arabidopsis thaliana. GA3 (gibberellic acid), on the other hand, has been identified in more than 40 plants and is the major GA in the fungus Gibberella fujikuroi. GA3 is used commercially to promote seed germination, stem elongation and fruit growth. In Lolium, GA5 and GA6 have been shown to enhance flowering, whilst GA1 and GA4 enhanced stem elongation [PMID 12475622]. Gibberellins are diterpenes which, in higher plants, are synthesized in the plastids from glyceraldehyde-3-phosphate and pyruvate via the isopentenyl diphosphate (IPP). They all have either 19 or 20 carbon units grouped into either four or five ring systems (see C20 skeleton and C19 skeleton, respectively). The fifth ring is a lactone ring. GAs containing a tetracyclic ent-gibberellane structure (C20 skeleton) are called C20-GAs, whereas GAs containing a pentacyclic 20-nor-ent-gibberellane structure (C19 skeleton) are called C19-GAs. C20-GAs do not usually have biological activity but can be metabolized to active C19-GAs (note that not all C19-GAs are bioactive). Gibberellins are believed to be synthesized in young tissues of the shoot and also the developing seed. It is uncertain whether young root tissues also produce gibberellins. There is also some evidence that leaves may be the source of some biosynthesis. Active gibberellins show many physiological effects, each depending on the type of gibberellin present as well as the species of plant. Some of the physiological processes stimulated by gibberellins are: i) stimulation of stem elongation by stimulating cell division and elongation, ii) stimulation of bolting/flowering in response to long days, iii) interruption of seed dormancy in plants requiring stratification or light to induce germination, iv) stimulation of enzyme production (α-amylases) in germinating cereal grains for mobilization of seed reserves, v) induction of maleness in dioecious flowers (sex expression), vi) parthenocarpic (seedless) fruit development, and vii) delay of senescence in leaves and citrus fruits. Certain commercial chemicals which are used to stunt growth do so in part because they block the synthesis of gibberellins. Some of these chemicals are phosphon D, amo-1618, cycocel, ancymidol and paclobutrazol (more inhibitors of GA biosynthesis can be found in ). During active growth, the plant will maintain gibberellin homeostasis by metabolizing most gibberellins by rapid hydroxylation to inactive conjugates. Active gibberellin A3 is degraded much slower which helps to explain the symptoms observed in the disease bakanae caused by the rice pathogen Gibberella fujikuroi. This pathogen produces large amounts of GA3 which it secretes. Inactive conjugates might be stored or translocated via the phloem and xylem before their release (activation) at the proper time and in the proper tissue. This pathway: GA12, the first true gibberellin is synthesized in plastids (see GA12 biosynthesis). It is then further oxidized in the cytosol to a wide range of gibberellins. Depending on the sequence of hydroxylation at the 3β- and 13-positions, parallel pathways branch from GA12 to the C19-GAs, the number and prevalence of these branch pathways varying from species to species. The presence of the early C3-hydroxylation branch pathway, a pathway originating from GA12 and leading to the hydroxylated C19 GA4 via formation of GA14 has been demonstrated in particular in the developing seedlings and endosperm of the pumpkin Cucurbita maxima [PMID 6126862, 9286114]. It was also shown that GA15 could be the subject of C3-hydroxylation, thereby linking the C-3 hydroxylation pathway to the gibberellin biosynthesis I (non C-3, non C-13 hydroxylation). Enzymes: The reactions of this pathway are catalyzed by 2-oxoglutarate-dependent dioxygenases. The first enzyme, gibberellin 3β-hydroxylase catalyzes the hydroxylation of the C-3 carbon of GA12 or GA15. These enzymes generally have broad spectrum of substrates and do not therefore specifically catalyze the early C-3 hydroxylation but also the 3β-hydroxylation reactions of late C-3 hydroxylation pathways. (Note: one pumpkin enzyme encoded by G-9087, however, was shown to specifically catalyze the late C-3 hydroxylation of GA9 to GA4). Gibberellin 20-oxidase, catalyzes the removal of C-20, thereby forming the C19-skeleton in GA4. This enzyme performs the sequential oxidation of C-20 to the alcohol and aldehyde, followed by the removal of the C atom through formation of the 4, 10-lactone ring. The alcohol intermediates (GA15 and GA37) must be in their open lactone form (free alcohol) to be catalyzed by the enzyme. Those gibberellins are however extracted from plants in their closed δ-lactone form (gibberellin A15 (closed lactone form) and gibberellin A37 (closed lactone form)) which is no longer oxidized by GA20-oxidases. Although it is not certain whether this form occurs naturally in planta or is an artifact of the extraction procedure, it is interesting to note that spinach cell-free extracts contain an enzyme able to catalyze the conversion of the δ-lactone form to some free alcohol forms.
